Lipid metabolism > sphingolipid biosynthesis > serine C-palmitoyltransferase complex > catalytic subunit LCB1
Asparagus officinalis, MapMan bin assignment (PLAZA 5.0)

Identifier: 5.4.1.1
Parent bin: Lipid metabolism > sphingolipid biosynthesis > serine C-palmitoyltransferase complex

Genes assigned to this bin (2):
- evm.TU.AsparagusV1_08.438.V1.1
- evm.TU.AsparagusV1_Unassigned.821.V1.1
